L-threonine degradation via oxydo-reductase pathway in Rhizobium sophoriradicis

Class: Amino-acid degradation. Proteins placed by automatic annotation (unreviewed entries).

Sub-pathway: glycine from L-threonine
Step 1 of 2: L-threonine 3-dehydrogenase (EC 1.1.1.103). Genes: tdh (CPT34_15635, A0A2A5KSG0)
  L-threonine + NAD(+) = (2S)-2-amino-3-oxobutanoate + NADH + H(+) [RHEA:13161]
Step 2 of 2: glycine C-acetyltransferase (EC 2.3.1.29). Genes: kbl (CPT34_15630, A0A2A5KSJ8)
  glycine + acetyl-CoA = (2S)-2-amino-3-oxobutanoate + CoA [RHEA:20736]
